Organism: Morganella morganii subsp. morganii KT
Category: Metabolic
Propagated by homology from PW000813

## Summary
Asparagine is an amino acid used in protein synthesis, specifically the biosynthesis of glycoproteins. In E.coli, L-asparagine can be synthesized from L-aspartic acid by either utilizing asparagine synthetase B with L-glutamine or ammonia. Both reactions are driven by ATP however the reaction with ammonia utilizes both asparagine synthetase B and aspartate-ammonia ligase.

## Proteins
Uncharacterized protein; Aminotransferase; Xaa-Pro aminopeptidase

## Genes in the diagram
MU9_2992, MU9_3287, MU9_740, MU9_3022, MU9_1052

## Compounds and other labels in the diagram
Adenosine monophosphate; Adenosine triphosphate; Ammonium; Hydrogen Ion; L-Asparagine; L-Aspartic acid; L-Glutamic acid; L-Glutamine; Oxalacetic acid; Oxoglutaric acid; Pyrophosphate; Water

Pathway: Asparagine Biosynthesis (PW405308)